Protein biosynthesis > ribosome biogenesis > small ribosomal subunit (SSU) > SSU processome > pre-40S ribosomal subunit nuclear assembly > UtpB module
Amborella trichopoda, MapMan bin assignment (PLAZA 5.0)

Identifier: 17.1.3.2.1.3
Parent bin: Protein biosynthesis > ribosome biogenesis > small ribosomal subunit (SSU) > SSU processome > pre-40S ribosomal subunit nuclear assembly
Child terms with annotated genes: Protein biosynthesis > ribosome biogenesis > small ribosomal subunit (SSU) > SSU processome > pre-40S ribosomal subunit nuclear assembly > UtpB module > assembly factor (UTP18) (1); Protein biosynthesis > ribosome biogenesis > small ribosomal subunit (SSU) > SSU processome > pre-40S ribosomal subunit nuclear assembly > UtpB module > assembly factor (UTP21) (1); Protein biosynthesis > ribosome biogenesis > small ribosomal subunit (SSU) > SSU processome > pre-40S ribosomal subunit nuclear assembly > UtpB module > assembly factor (UTP12) (1); Protein biosynthesis > ribosome biogenesis > small ribosomal subunit (SSU) > SSU processome > pre-40S ribosomal subunit nuclear assembly > UtpB module > assembly factor (TOZ) (1); Protein biosynthesis > ribosome biogenesis > small ribosomal subunit (SSU) > SSU processome > pre-40S ribosomal subunit nuclear assembly > UtpB module > assembly factor (PWP2/UTP1) (1); Protein biosynthesis > ribosome biogenesis > small ribosomal subunit (SSU) > SSU processome > pre-40S ribosomal subunit nuclear assembly > UtpB module > assembly factor (UTP6) (1)

Protein biosynthesis > ribosome biogenesis > small ribosomal subunit (SSU) > SSU processome > pre-40S ribosomal subunit nuclear assembly > UtpB module > assembly factor (UTP18) (1):
ATR0564G197

Protein biosynthesis > ribosome biogenesis > small ribosomal subunit (SSU) > SSU processome > pre-40S ribosomal subunit nuclear assembly > UtpB module > assembly factor (UTP21) (1):
ATR0626G089

Protein biosynthesis > ribosome biogenesis > small ribosomal subunit (SSU) > SSU processome > pre-40S ribosomal subunit nuclear assembly > UtpB module > assembly factor (UTP12) (1):
ATR0661G280

Protein biosynthesis > ribosome biogenesis > small ribosomal subunit (SSU) > SSU processome > pre-40S ribosomal subunit nuclear assembly > UtpB module > assembly factor (TOZ) (1):
ATR0829G002

Protein biosynthesis > ribosome biogenesis > small ribosomal subunit (SSU) > SSU processome > pre-40S ribosomal subunit nuclear assembly > UtpB module > assembly factor (PWP2/UTP1) (1):
- ATR0705G066

Protein biosynthesis > ribosome biogenesis > small ribosomal subunit (SSU) > SSU processome > pre-40S ribosomal subunit nuclear assembly > UtpB module > assembly factor (UTP6) (1):
ATR0743G102
